A KEGG organism pathway
Organism: Polyodon spathula (Mississippi paddlefish) (Eukaryotes > Animals > Fishes > other Actinopterygii)
Projected from a reference pathway through KEGG orthologs, so not all of it need apply to this organism.

Interactions and regulation (reference wiring, genes placed by orthology)
* Key: -> activation, -| inhibition, => induced expression, =| repressed expression, --- binding, -+- dissociation, ..> indirect effect, -/- lost interaction, ... state change.
* 121313118 [EGFR]/121314598 [EGFR] -> shc1
* shc1 -> sos2/121316389 [SOS]/121316886 [SOS]
* sos2/121316389 [SOS]/121316886 [SOS] -> 121318385 [KRAS]/121319713 [KRAS]
* 121318385 [KRAS]/121319713 [KRAS] -> 121318501 [BRAF]/121319596 [BRAF]
* 121318501 [BRAF]/121319596 [BRAF] --- ywhaqa group (ywhaqa, ywhaba, 121297946 [YWHAB_Q_Z], 121313242 [YWHAB_Q_Z], 121314939 [YWHAB_Q_Z], 121315401 [YWHAB_Q_Z])
* 121318501 [BRAF]/121319596 [BRAF] phosphorylates map2k1/121294557 [MAP2K1]/121304127 [MAP2K1]
* map2k1/121294557 [MAP2K1]/121304127 [MAP2K1] phosphorylates mapk3 group (mapk3, 121297147 [ERK], 121305215 [ERK], 121307738 [ERK])
* mapk3 group -| cicb/121304194 [CIC]; 121294393 [GRO] group (121294393 [GRO], 121298952 [GRO], 121299012 [GRO], 121299229 [GRO], 121300636 [GRO], 121300637 [GRO], 121301320 [GRO], 121301322 [GRO], 121318782 [GRO], 121318796 [GRO]); etv7 group (etv7, 121299472 [ETV6_7], 121318566 [ETV6_7], 121319509 [ETV6_7]) (phosphorylation)
* mapk3 group phosphorylates ets1
* ets1 => 121310112 [PROX1]/121315968 [PROX1]/121317099 [PROX1]
* 121294393 [GRO] group =| nr2e1/121317718 [NR2E1]
* cicb/121304194 [CIC] =| nr2e1/121317718 [NR2E1]
* etv7 group =| 121310112 [PROX1]/121315968 [PROX1]/121317099 [PROX1]
* 121306184 [RASA1]/121312929 [RASA1] -| 121318385 [KRAS]/121319713 [KRAS]
* 121316436 [ROS1]/121321060 [ROS1] -> 121295867 [GRB2]/121296442 [GRB2]; 121296985 [PTPN11] group (121296985 [PTPN11], 121299572 [PTPN11], 121328588 [PTPN11], 121329018 [PTPN11])
* 121295867 [GRB2]/121296442 [GRB2] -> sos2/121316389 [SOS]/121316886 [SOS]
* 121296985 [PTPN11] group -> 121295867 [GRB2]/121296442 [GRB2]
* 121320890 [RASA3] -| 121318385 [KRAS]/121319713 [KRAS]
* ppp2cb group (ppp2cb, 121297320 [PPP2C], 121316582 [PPP2C], 121324408 [PPP2C]) dephosphorylates 121297441 [KSR2]/121299459 [KSR2] and 121318501 [BRAF]/121319596 [BRAF]
* 121297441 [KSR2]/121299459 [KSR2] --- ywhaqa group
* cnksr2a/121295201 [CNKSR2]/121318779 [CNKSR2] -> 121318501 [BRAF]/121319596 [BRAF]
* cnksr2a/121295201 [CNKSR2]/121318779 [CNKSR2] --- 121314897 [SAMD10_12]
* ipo7/121307560 [IPO7] -> mapk3 group
* 121316138 [XPO1]/121317267 [XPO1] -| etv7 group
* 121296555 [SIAH1]/121325280 [SIAH1] --- 121320663 [TBL1] group (121320663 [TBL1], 121322880 [TBL1], 121326785 [TBL1], 121327809 [TBL1])
* 121296555 [SIAH1]/121325280 [SIAH1] -> ube2d2 group (ube2d2, ube2d1b, 121296342 [UBE2D], 121302451 [UBE2D], 121303082 [UBE2D], 121321942 [UBE2D], 121322060 [UBE2D], 121324205 [UBE2D])
* si:ch73-340m8.2/121317578 [FRK] phosphorylates 121302220 [DOK2]/121303017 [DOK2]
* 121297902 [SRC]/121319190 [SRC] phosphorylates 121302220 [DOK2]/121303017 [DOK2]
* 121324252 [TEC]/121329659 [TEC] phosphorylates 121302220 [DOK2]/121303017 [DOK2]
* 121309039 [RREB1]/121314518 [RREB1] -| 121303585 [JUN] group (121303585 [JUN], 121314498 [JUN], 121327132 [JUN], 121330935 [JUN])
* 121303585 [JUN] group => 121324802 [BMP4]/121330351 [BMP4]; pfn4 group (pfn4, 121305727 [PFN], 121306528 [PFN], 121322812 [PFN], 121323846 [PFN], 121327375 [PFN]); 121315952 [DUSP10]/121317078 [DUSP10]
* 121315952 [DUSP10]/121317078 [DUSP10] -| mapk9 group (mapk9, 121301569 [JNK], 121316125 [JNK], 121321798 [JNK], 121324174 [JNK], 121325682 [JNK]) (dephosphorylation)
* mapk9 group phosphorylates 121303585 [JUN] group
* mapk9 group -| etv7 group (phosphorylation)
* etv7 group =| 121324802 [BMP4]/121330351 [BMP4]; pfn4 group; 121315952 [DUSP10]/121317078 [DUSP10]
* 121301266 [RAC1]/121330795 [RAC1] -> 121320451 [TNIK]/121322909 [TNIK]/121326731 [TNIK]; map3k9
* 121320451 [TNIK]/121322909 [TNIK]/121326731 [TNIK] phosphorylates map3k9 and map3k7/121315455 [MAP3K7]
* 121320451 [TNIK]/121322909 [TNIK]/121326731 [TNIK] --- 121294705 [TRAF6]/121329873 [TRAF6]
* 121294705 [TRAF6]/121329873 [TRAF6] --- map3k7/121315455 [MAP3K7]
* map3k7/121315455 [MAP3K7] phosphorylates map2k7 and 121295451 [MAP2K4]/121296282 [MAP2K4]
* 121295451 [MAP2K4]/121296282 [MAP2K4] phosphorylates mapk9 group
* map2k7 phosphorylates mapk9 group
* map3k9 phosphorylates map2k7
* ppm1ba/121316675 [PPM1B] -| map3k9; map3k7/121315455 [MAP3K7] (dephosphorylation)
* 121303840 [STRN1_3_4] group (121303840 [STRN1_3_4], 121304952 [STRN1_3_4], 121316087 [STRN1_3_4], 121317214 [STRN1_3_4], 121324339 [STRN1_3_4], 121329621 [STRN1_3_4]) --- mapk9 group; map2k7; 121303585 [JUN] group
* cyld3 group (cyld3, cyld2, cyldl, cyld, 121296415 [CYLD]) -> 121294705 [TRAF6]/121329873 [TRAF6]
* tab2/121315825 [MAP3K7IP2] --- 121294705 [TRAF6]/121329873 [TRAF6]; map3k7/121315455 [MAP3K7]
* map3k4/121316717 [MAP3K4] phosphorylates 121300746 [MAP2K3]/121330854 [MAP2K3]
* 121300746 [MAP2K3]/121330854 [MAP2K3] phosphorylates mapk13 group (mapk13, mapk11, 121298255 [P38], 121299883 [P38], 121304626 [P38], 121304667 [P38], 121317948 [P38], zgc:171775)
* mapk13 group phosphorylates 121322207 [ATF2]/121323264 [ATF2] and 121294709 [MEF2A]/121299151 [MEF2A]/121306959 [MEF2A]
* mapk13 group => tbx2b (indirect effect)
* 121322207 [ATF2]/121323264 [ATF2] => 121294413 [DUOX]/121299078 [DUOX]
* 121294709 [MEF2A]/121299151 [MEF2A]/121306959 [MEF2A] => sod2
* map3k5/121308330 [MAP3K5]/121316398 [MAP3K5] phosphorylates 121300746 [MAP2K3]/121330854 [MAP2K3]
* map3k7/121315455 [MAP3K7] phosphorylates 121300746 [MAP2K3]/121330854 [MAP2K3]
* map3k9 phosphorylates 121300746 [MAP2K3]/121330854 [MAP2K3]
* 121324802 [BMP4]/121330351 [BMP4] -> 121298854 [BMPR1B]
* 121298854 [BMPR1B] ..> mapk13 group

Genes
* ets1 (121304068): protein C-ets-1 isoform X1 [K02678]
* 121316389: son of sevenless [K03099]
* 121316886: son of sevenless [K03099]
* sos2 (121323793): son of sevenless homolog 2 [K03099]
* 121294705: TNF receptor-associated factor 6-like [K03175; EC 2.3.2.27]
* 121329873: TNF receptor-associated factor 6-like [K03175; EC 2.3.2.27]
* 121299472: transcription factor ETV7-like [K03211]
* etv7 (121299734): transcription factor ETV7 isoform X1 [K03211]
* 121318566: transcription factor ETV6-like isoform X1 [K03211]
* 121319509: transcription factor ETV6-like isoform X1 [K03211]
* 121306184: Ras GTPase-activating protein 1 [K04352]
* 121312929: Ras GTPase-activating protein 1 [K04352]
* 121313118: epidermal growth factor receptor-like isoform X1 [K04361; EC 2.7.10.1]
* 121314598: epidermal growth factor receptor-like [K04361; EC 2.7.10.1]
* 121295867: growth factor receptor-bound protein 2 [K04364]
* 121296442: growth factor receptor-bound protein 2 [K04364]
* 121318501: serine/threonine-protein kinase B-raf-like isoform X1 [K04365; EC 2.7.11.1]
* 121319596: serine/threonine-protein kinase B-raf-like isoform X1 [K04365; EC 2.7.11.1]
* 121294557: dual specificity mitogen-activated protein kinase kinase 1-like [K04368; EC 2.7.12.2]
* map2k1 (121298929): dual specificity mitogen-activated protein kinase kinase 1 [K04368; EC 2.7.12.2]
* 121304127: dual specificity mitogen-activated protein kinase kinase 1-like [K04368; EC 2.7.12.2]
* 121297147: mitogen-activated protein kinase 1-like [K04371; EC 2.7.11.24]
* 121305215: mitogen-activated protein kinase 1-like [K04371; EC 2.7.11.24]
* mapk3 (121306857): mitogen-activated protein kinase 3 isoform X1 [K04371; EC 2.7.11.24]
* 121307738: mitogen-activated protein kinase 1 [K04371; EC 2.7.11.24]
* 121297320: serine/threonine-protein phosphatase 2A catalytic subunit alpha isoform [K04382; EC 3.1.3.16]
* ppp2cb (121301154): serine/threonine-protein phosphatase 2A catalytic subunit beta isoform [K04382; EC 3.1.3.16]
* 121316582: serine/threonine-protein phosphatase 2A catalytic subunit beta isoform [K04382; EC 3.1.3.16]
* 121324408: serine/threonine-protein phosphatase 2A catalytic subunit alpha isoform isoform X1 [K04382; EC 3.1.3.16]
* 121301266: Ras-related C3 botulinum toxin substrate 1 [K04392]
* 121330795: Ras-related C3 botulinum toxin substrate 1 [K04392]
* 121315825: TAK1-binding protein 2 [K04404]
* tab2 (121316944): TGF-beta-activated kinase 1 and MAP3K7-binding protein 2 isoform X1 [K04404]
* map3k9 (121324836): mitogen-activated protein kinase kinase kinase 9 [K04417; EC 2.7.11.25]
* 121308330: mitogen-activated protein kinase kinase kinase 5-like [K04426; EC 2.7.11.25]
* 121316398: mitogen-activated protein kinase kinase kinase 5-like [K04426; EC 2.7.11.25]
* map3k5 (121316932): mitogen-activated protein kinase kinase kinase 5 [K04426; EC 2.7.11.25]
* 121315455: mitogen-activated protein kinase kinase kinase 7-like isoform X1 [K04427; EC 2.7.11.25]
* map3k7 (121317588): mitogen-activated protein kinase kinase kinase 7 isoform X1 [K04427; EC 2.7.11.25]
* map3k4 (121316302): mitogen-activated protein kinase kinase kinase 4 isoform X1 [K04428; EC 2.7.11.25]
* 121316717: mitogen-activated protein kinase kinase kinase 4-like isoform X1 [K04428; EC 2.7.11.25]
* 121295451: dual specificity mitogen-activated protein kinase kinase 4 isoform X1 [K04430; EC 2.7.12.2]
* 121296282: dual specificity mitogen-activated protein kinase kinase 4-like isoform X1 [K04430; EC 2.7.12.2]
* map2k7 (121309118): dual specificity mitogen-activated protein kinase kinase 7 isoform X1 [K04431; EC 2.7.12.2]
* 121300746: dual specificity mitogen-activated protein kinase kinase 3-like isoform X1 [K04432; EC 2.7.12.2]
* 121330854: dual specificity mitogen-activated protein kinase kinase 3-like [K04432; EC 2.7.12.2]
* mapk9 (121296957): mitogen-activated protein kinase 9 isoform X1 [K04440; EC 2.7.11.24]
* 121301569: mitogen-activated protein kinase 10 isoform X1 [K04440; EC 2.7.11.24]
* 121316125: mitogen-activated protein kinase 10-like isoform X1 [K04440; EC 2.7.11.24]
* 121321798: mitogen-activated protein kinase 8-like isoform X1 [K04440; EC 2.7.11.24]
* 121324174: mitogen-activated protein kinase 9-like isoform X1 [K04440; EC 2.7.11.24]
* 121325682: mitogen-activated protein kinase 8 isoform X1 [K04440; EC 2.7.11.24]
* 121298255: mitogen-activated protein kinase 14A-like isoform X1 [K04441; EC 2.7.11.24]
* mapk13 (121299882): mitogen-activated protein kinase 13 isoform X1 [K04441; EC 2.7.11.24]
* 121299883: mitogen-activated protein kinase 14A isoform X1 [K04441; EC 2.7.11.24]
* 121304626: mitogen-activated protein kinase 14A isoform X1 [K04441; EC 2.7.11.24]
* 121304667: mitogen-activated protein kinase 13-like [K04441; EC 2.7.11.24]
* 121317948: mitogen-activated protein kinase 12-like isoform X1 [K04441; EC 2.7.11.24]
* mapk11 (121317949): mitogen-activated protein kinase 11 [K04441; EC 2.7.11.24]
* zgc:171775 (121328667): STKc_p38 domain-containing protein [K04441; EC 2.7.11.24]
* 121303585: transcription factor AP-1-like [K04448]
* 121314498: transcription factor AP-1-like [K04448]
* 121327132: transcription factor AP-1-like [K04448]
* 121330935: transcription factor AP-1-like [K04448]
* 121322207: cyclic AMP-dependent transcription factor ATF-2-like [K04450]
* 121323264: cyclic AMP-dependent transcription factor ATF-2-like [K04450]
* ppm1ba (121316350): protein phosphatase 1B isoform X1 [K04461; EC 3.1.3.16]
* 121316675: protein phosphatase 1B isoform X1 [K04461; EC 3.1.3.16]
* 121294393: groucho [K04497]
* 121298952: groucho [K04497]
* 121299012: groucho [K04497]
* 121299229: groucho [K04497]
* 121300636: groucho [K04497]
* 121300637: groucho [K04497]
* 121301320: groucho [K04497]
* 121301322: groucho [K04497]
* 121318782: groucho [K04497]
* 121318796: groucho [K04497]
* 121296555: E3 ubiquitin-protein ligase SIAH1 isoform X1 [K04506; EC 2.3.2.27]
* 121325280: E3 ubiquitin-protein ligase SIAH1 isoform X1 [K04506; EC 2.3.2.27]
* 121320663: F-box-like\/WD repeat-containing protein TBL1X isoform X1 [K04508]
* 121322880: F-box-like\/WD repeat-containing protein TBL1XR1 isoform X1 [K04508]
* 121326785: F-box-like\/WD repeat-containing protein TBL1XR1 isoform X1 [K04508]
* 121327809: F-box-like\/WD repeat-containing protein TBL1X isoform X1 [K04508]
* sod2 (121317001): superoxide dismutase [Mn], mitochondrial [K04564; EC 1.15.1.1]
* 121324802: bone morphogenetic protein 4-like isoform X1 [K04662]
* 121330351: bone morphogenetic protein 4-like [K04662]
* 121316436: proto-oncogene tyrosine-protein kinase ROS-like [K05088; EC 2.7.10.1]
* 121321060: proto-oncogene tyrosine-protein kinase ROS-like [K05088; EC 2.7.10.1]
* 121297902: proto-oncogene tyrosine-protein kinase Src-like isoform X1 [K05704; EC 2.7.10.2]
* 121319190: proto-oncogene tyrosine-protein kinase Src-like [K05704; EC 2.7.10.2]
* 121305727: profilin-1-like [K05759]
* 121306528: profilin-1-like [K05759]
* pfn4 (121317498): profilin-4 [K05759]
* 121322812: profilin-2-like isoform X1 [K05759]
* 121323846: profilin-3-like [K05759]
* 121327375: profilin-2 isoform X1 [K05759]
* shc1 (121307017): SHC-transforming protein 1 [K06279]
* 121296342: ubiquitin-conjugating enzyme E2 D2 isoform X1 [K06689; EC 2.3.2.23]
* ube2d2 (121297121): ubiquitin-conjugating enzyme E2 D2 isoform X1 [K06689; EC 2.3.2.23]
* 121302451: ubiquitin-conjugating enzyme E2 D4 isoform X1 [K06689; EC 2.3.2.23]
* 121303082: ubiquitin-conjugating enzyme E2 D4 isoform X1 [K06689; EC 2.3.2.23]
* 121321942: ubiquitin-conjugating enzyme E2 D2-like [K06689; EC 2.3.2.23]
* 121322060: ubiquitin-conjugating enzyme E2 D4-like [K06689; EC 2.3.2.23]
* 121324205: ubiquitin-conjugating enzyme E2 D2 isoform X1 [K06689; EC 2.3.2.23]
* ube2d1b (121325647): ubiquitin-conjugating enzyme E2 D1b [K06689; EC 2.3.2.23]
* 121296985: tyrosine-protein phosphatase non-receptor type 11-like [K07293; EC 3.1.3.48]
* 121299572: tyrosine-protein phosphatase non-receptor type 11 [K07293; EC 3.1.3.48]
* 121328588: tyrosine-protein phosphatase non-receptor type 11-like isoform X1 [K07293; EC 3.1.3.48]
* 121329018: tyrosine-protein phosphatase non-receptor type 11-like isoform X1 [K07293; EC 3.1.3.48]
* 121324252: tyrosine-protein kinase Tec-like isoform X1 [K07364; EC 2.7.10.2]
* 121329659: tyrosine-protein kinase Tec-like isoform X1 [K07364; EC 2.7.10.2]
* 121318385: GTPase KRas [K07827]
* 121319713: GTPase KRas [K07827]
* nr2e1 (121316451): nuclear receptor subfamily 2 group E member 1 [K08545]
* 121317718: nuclear receptor subfamily 2 group E member 1 [K08545]
* 121296415: ubiquitin carboxyl-terminal hydrolase CYLD-like isoform X1 [K08601; EC 3.4.19.12]
* cyld3 (121307330): ubiquitin carboxyl-terminal hydrolase CYLD [K08601; EC 3.4.19.12]
* cyld2 (121307867): ubiquitin carboxyl-terminal hydrolase CYLD [K08601; EC 3.4.19.12]
* cyldl (121312799): ubiquitin carboxyl-terminal hydrolase CYLD [K08601; EC 3.4.19.12]
* cyld (121325664): ubiquitin carboxyl-terminal hydrolase CYLD isoform X1 [K08601; EC 3.4.19.12]
* 121320451: mitogen-activated protein kinase kinase kinase kinase 4-like [K08840; EC 2.7.11.1]
* 121322909: TRAF2 and NCK-interacting protein kinase isoform X1 [K08840; EC 2.7.11.1]
* 121326731: TRAF2 and NCK-interacting protein kinase-like [K08840; EC 2.7.11.1]
* si:ch73-340m8.2 (121316188): tyrosine-protein kinase Src42A isoform X1 [K08892; EC 2.7.10.2]
* 121317578: tyrosine-protein kinase SRK2-like [K08892; EC 2.7.10.2]
* 121294709: myocyte-specific enhancer factor 2A-like isoform X1 [K09260]
* 121299151: myocyte-specific enhancer factor 2A-like isoform X1 [K09260]
* 121306959: myocyte-specific enhancer factor 2D homolog [K09260]
* tbx2b (121305028): T-box transcription factor TBX2b isoform X1 [K10176]
* 121320890: ras GTPase-activating protein 3 isoform X1 [K12380]
* 121294413: dual oxidase 1-like [K13411; EC 1.6.3.1, 1.11.1.-]
* 121299078: dual oxidase 1-like [K13411; EC 1.6.3.1, 1.11.1.-]
* 121298854: bone morphogenetic protein receptor type-1B isoform X1 [K13578; EC 2.7.11.30]
* 121316138: exportin-1 [K14290]
* 121317267: exportin-1-like [K14290]
* 121297946: 14-3-3 protein beta/alpha-1-like [K16197]
* 121313242: 14-3-3 protein beta/alpha-1-like [K16197]
* 121314939: 14-3-3 protein beta/alpha-1-like [K16197]
* 121315401: 14-3-3 protein beta/alpha-1-like [K16197]
* ywhaqa (121317537): tyrosine 3-monooxygenase/tryptophan 5-monooxygenase activation protein, theta polypeptide a [K16197]
* ywhaba (121319475): 14-3-3 protein beta/alpha-A isoform X1 [K16197]
* 121295201: connector enhancer of kinase suppressor of ras 2-like isoform X1 [K17536]
* cnksr2a (121302774): connector enhancer of kinase suppressor of ras 2 isoform X1 [K17536]
* 121318779: connector enhancer of kinase suppressor of ras 2-like isoform X1 [K17536]
* 121303840: striatin-4-like [K17608]
* 121304952: striatin-4-like [K17608]
* 121316087: striatin-like isoform X1 [K17608]
* 121317214: striatin-like isoform X1 [K17608]
* 121324339: striatin-3-like [K17608]
* 121329621: striatin-3-like isoform X1 [K17608]
* 121297441: LOW QUALITY PROTEIN: kinase suppressor of Ras 2-like [K18529; EC 2.7.11.1]
* 121299459: kinase suppressor of Ras 2-like [K18529; EC 2.7.11.1]
* 121309039: ras-responsive element-binding protein 1-like [K20210]
* 121314518: ras-responsive element-binding protein 1-like isoform X1 [K20210]
* 121310112: prospero homeobox protein 1-like isoform X1 [K20211]
* 121315968: prospero homeobox protein 1-like [K20211]
* 121317099: prospero homeobox protein 1-like [K20211]
* 121315952: dual specificity protein phosphatase 10-like [K20216; EC 3.1.3.16, 3.1.3.48]
* 121317078: dual specificity protein phosphatase 10-like [K20216; EC 3.1.3.16, 3.1.3.48]
* 121307560: importin-7 [K20223]
* ipo7 (121307585): importin-7 [K20223]
* cicb (121298587): protein capicua homolog [K20225]
* 121304194: protein capicua homolog [K20225]
* 121302220: docking protein 1-like [K20234]
* 121303017: docking protein 2-like isoform X1 [K20234]
* 121314897: sterile alpha motif domain-containing protein 12-like [K28209]

This pathway is MAPK signaling pathway - fly - Polyodon spathula (Mississippi paddlefish).
KEGG pathway pspa04013
Class: Environmental Information Processing > Signal transduction
